Pathway: O-Antigen nucleotide sugar biosynthesis - Alloalcanivorax venustensis
KEGG pathway avj00541
Organism: Alloalcanivorax venustensis (Prokaryotes > Bacteria > other Gammaproteobacteria > Alloalcanivorax)
The steps and any description are KEGG's general ones. This genome's genes are matched to them by orthology.
Only part of this genome's gene assignments is listed here.
Class: Metabolism > Glycan biosynthesis and metabolism

[Reactions]
N-Acetyl-alpha-D-glucosamine 1-phosphate => UDP-N-acetyl-alpha-D-glucosamine. UTP + N-Acetyl-alpha-D-glucosamine 1-phosphate <=> Diphosphate + UDP-N-acetyl-alpha-D-glucosamine (R00416, EC 2.7.7.23). Catalysed by bifunctional UDP-N-acetylglucosamine pyrophosphorylase / glucosamine-1-phosphate N-acetyltransferase: glmU (ACMG4O_03275).
